Pathway: Tryptophan metabolism - Plautia stali symbiont
KEGG pathway psts00380
Organism: Plautia stali symbiont (Prokaryotes > Bacteria > Enterobacteria > unclassified Enterobacteriaceae)
Derived from the reference map by orthology, which does not show that the pathway is active here.
Only part of this genome's gene assignments is listed here.
Class: Metabolism > Amino acid metabolism

[Reactions]
- 3-Hydroxyanthranilate => Cinnavalininate. 2 3-Hydroxyanthranilate + 4 Oxygen <=> Cinnavalininate + 2 Superoxide + 2 Hydrogen peroxide + 2 H+ (R02670, EC 1.11.1.21, 1.11.1.6). Catalysed by catalase: E05_00670, E05_04580; catalase-peroxidase: katG (E05_47240).
- Indolepyruvate => Indole-3-acetaldehyde. Indolepyruvate <=> Indole-3-acetaldehyde + CO2 (R01974, EC 4.1.1.74). Catalysed by indolepyruvate decarboxylase: E05_18610.
- 2-Oxoadipate => Glutaryl-CoA. 2-Oxoadipate + CoA + NAD+ <=> Glutaryl-CoA + CO2 + NADH + H+ (R01933, EC 1.2.1.-). Catalysed by dihydrolipoyl dehydrogenase: E05_02360; 2-oxoglutarate dehydrogenase E2 component (dihydrolipoamide succinyltransferase): E05_08200.
